CoA synthesis in Clostridium viride DSM 6836
Subsystem of AGORA2 Clostridium viride DSM 6836, a genome-scale metabolic model of Clostridium viride DSM 6836, version 2.01. It holds 11 reactions and 10 genes.

1. acyl-carrier protein synthase (ACPS1), EC 2.7.8.7
   apoprotein + CoA => acyl carrier protein + H+ + adenosine 3,5-bismonophosphate(4-)  (cytosol)

2. 2 dehydropantoate formaldehyde lyase 3 methyl 2 oxobutanoate forming (2DHPL)
   2-Dehydropantoate <=> 3-methyl-2-oxobutanoate + formaldehyde  (cytosol)
   Genes: g.240353.CDS.1495

3. 3-methyl-2-oxobutanoate hydroxymethyltransferase (MOHMT), EC 2.1.2.11
   3-methyl-2-oxobutanoate + H2O + 5,10-Methylenetetrahydrofolate => 2-Dehydropantoate + 5,6,7,8-Tetrahydrofolate  (cytosol)
   Genes: g.240353.CDS.1426 or g.240353.CDS.1495

4. 2 dehydropantoate 2 reductase (DPRr), EC 1.1.1.169
   2-Dehydropantoate + H+ + NADPH <=> NADP+ + (R)-Pantoate  (cytosol)
   Genes: g.240353.CDS.924 or g.240353.CDS.588 or g.240353.CDS.588

5. pantothenate synthase (PANTS), EC 6.3.2.1
   beta-alanine + ATP + (R)-Pantoate => AMP + H+ + (R)-Pantothenate + Diphosphate  (cytosol)
   Genes: g.240353.CDS.1592

6. Pantothenate Kinase (PNTK), EC 2.7.1.33
   ATP + (R)-Pantothenate => D-4-Phosphopantothenate + ADP + H+  (cytosol)
   Genes: g.240353.CDS.831 or g.240353.CDS.1548

7. Phosphopantothenate-Cysteine Ligase (PPNCL3), EC 6.3.2.-, 6.3.2.5
   D-4-Phosphopantothenate + ATP + L-cysteine => N-((R)-4-Phosphopantothenoyl)-L-cysteine + AMP + H+ + Diphosphate  (cytosol)
   Genes: g.240353.CDS.806

8. Phosphopantothenoylcysteine Decarboxylase (PPCDC), EC 4.1.1.36
   N-((R)-4-Phosphopantothenoyl)-L-cysteine + H+ => CO2 + Pantetheine 4-phosphate  (cytosol)
   Genes: g.240353.CDS.806 and g.240353.CDS.806

9. Phosphopantetheine Adenylyltransferase (Ec 2.7.7.3) (PTPAT)
   ATP + H+ + Pantetheine 4-phosphate => Dephospho-CoA + Diphosphate  (cytosol)
   Genes: g.240353.CDS.143

10. Dephospho Coenzyme A Kinase (DPCOAK), EC 2.7.1.24
   ATP + Dephospho-CoA => ADP + CoA + H+  (cytosol)
   Genes: g.240353.CDS.1181

11. (R)-4-Phosphopantothenate:L-Cysteine Ligase Ec:6.3.2.5 (r0671)
   D-4-Phosphopantothenate + CTP + L-cysteine => N-((R)-4-Phosphopantothenoyl)-L-cysteine + CMP + H+ + Diphosphate  (cytosol)
   Genes: g.240353.CDS.806

Genes: g.240353.CDS.1495, g.240353.CDS.1181, g.240353.CDS.924, g.240353.CDS.588, g.240353.CDS.1426, g.240353.CDS.1592, g.240353.CDS.831, g.240353.CDS.1548, g.240353.CDS.806, g.240353.CDS.143